Tetrahydrofolate biosynthesis in Mesorhizobium wenxiniae

Class: Cofactor biosynthesis. Proteins placed by automatic annotation (unreviewed entries).

Sub-pathway: 2-amino-4-hydroxy-6-hydroxymethyl-7,8-dihydropteridine diphosphate from 7,8-dihydroneopterin triphosphate
Step 3 of 4: dihydroneopterin aldolase (EC 4.1.2.25). Genes: folB (CIT31_22680, A0A271KBY1)
  7,8-dihydroneopterin = 6-hydroxymethyl-7,8-dihydropterin + glycolaldehyde [RHEA:10540]

Sub-pathway: 7,8-dihydrofolate from 2-amino-4-hydroxy-6-hydroxymethyl-7,8-dihydropteridine diphosphate and 4-aminobenzoate
Step 1 of 2: dihydropteroate synthase (EC 2.5.1.15). Genes: folP (CIT31_22685, A0A271KE65), folP (CIT31_13035, A0A271KIR9)
  (7,8-dihydropterin-6-yl)methyl diphosphate + 4-aminobenzoate = 7,8-dihydropteroate + diphosphate [RHEA:19949]
Step 2 of 2: tetrahydrofolate synthase (EC 6.3.2.17). Genes: CIT31_03360 (A0A271KLP1)
  (6S)-5,6,7,8-tetrahydrofolyl-(gamma-L-Glu)(n) + L-glutamate + ATP = (6S)-5,6,7,8-tetrahydrofolyl-(gamma-L-Glu)(n+1) + ADP + phosphate + H(+) [RHEA:10580]

Sub-pathway: 5,6,7,8-tetrahydrofolate from 7,8-dihydrofolate
Step 1 of 1: dihydrofolate reductase (EC 1.5.1.3). Genes: CIT31_10925 (A0A271KI70)
  (6S)-5,6,7,8-tetrahydrofolate + NADP(+) = 7,8-dihydrofolate + NADPH + H(+) [RHEA:15009]

Not placed at a step:
Other members. Genes: folK (CIT31_22675, A0A271KDM2)
